Benzoate degradation in Thermoanaerobacter sp. (strain X514)
Subsystem of Path2Models BMID000000141917, a genome-scale metabolic model of Thermoanaerobacter sp. (strain X514). It holds 5 reactions and 4 genes.
The model assigns no subsystems; reactions are grouped by the KEGG pathway of their KEGG reaction, so a group may be only a fragment of its pathway. Arrows are two-way because the pipeline did not curate directions.

reaction | equation | compartment | EC | gene rule | PMID
Glutaconyl-1-CoA carboxy-lyase | H(+) + trans-glutaconyl-CoA <-> CO(2) + crotonoyl-CoA(4-) | intracellular | 1.3.8.6, 4.1.1.70 | MetaCyc_GHCK_1895_MONOMER | -
(S)-3-Hydroxybutanoyl-CoA hydro-lyase | H2O + crotonoyl-CoA(4-) <-> (S)-3-hydroxybutanoyl-CoA(4-) | intracellular | 4.2.1.-, 4.2.1.116, 4.2.1.17, 4.2.1.55 | - | -
4-Oxalocrotonate carboxy-lyase | H(+) + (3E)-2-oxohex-3-enedioate <-> CO(2) + 2-Hydroxy-2,4-pentadienoate | intracellular | 4.1.1.77 | - | -
acetaldehyde:NAD+ oxidoreductase (CoA-acetylating) | H(+) + NADH(2-) + acetyl-CoA(4-) <-> CoA + acetaldehyde + NAD(+) | intracellular | 1.2.1.10 | Teth514_0627 or MetaCyc_GHCK_1960_MONOMER or MetaCyc_GHCK_1988_MONOMER | -
2-Hydroxymuconate semialdehyde:NAD+ 6-oxidoreductase | 2-Hydroxymuconate semialdehyde + H2O + NAD(+) <-> H(+) + NADH(2-) + (3E)-2-oxohex-3-enedioate | intracellular | 1.2.1.-, 1.2.1.32, 1.2.1.85 | MetaCyc_GHCK_1960_MONOMER | -